MapMan bin: Photosynthesis > photophosphorylation > photosystem II > PS-II complex
Species: Tarenaya hassleriana
Database: MapMan bin assignment (PLAZA 5.0)
Identifier: 1.1.1.2
Parent bin: Photosynthesis > photophosphorylation > photosystem II
Child terms with annotated genes: Photosynthesis > photophosphorylation > photosystem II > PS-II complex > component PsbTn (2); Photosynthesis > photophosphorylation > photosystem II > PS-II complex > component PsbW (2); Photosynthesis > photophosphorylation > photosystem II > PS-II complex > component PsbX (1); Photosynthesis > photophosphorylation > photosystem II > PS-II complex > component PsbY (1); Photosynthesis > photophosphorylation > photosystem II > PS-II complex > oxygen-evolving center (OEC) extrinsic components (8); Photosynthesis > photophosphorylation > photosystem II > PS-II complex > component PsbR (1)

Photosynthesis > photophosphorylation > photosystem II > PS-II complex > component PsbTn (2):
- THA.LOC104816876
- THA.LOC104817911

Photosynthesis > photophosphorylation > photosystem II > PS-II complex > component PsbW (2):
- THA.LOC104800799
- THA.LOC104826257

Photosynthesis > photophosphorylation > photosystem II > PS-II complex > component PsbX (1):
THA.LOC104808897

Photosynthesis > photophosphorylation > photosystem II > PS-II complex > component PsbY (1):
- THA.LOC104807755

Photosynthesis > photophosphorylation > photosystem II > PS-II complex > oxygen-evolving center (OEC) extrinsic components (8):
THA.LOC104800813, THA.LOC104816082, THA.LOC104812569, THA.LOC104826717, THA.LOC104813357, THA.LOC104807997, THA.LOC104821285, THA.LOC104826247

Photosynthesis > photophosphorylation > photosystem II > PS-II complex > component PsbR (1):
THA.LOC104812349
